MapMan bin: RNA processing > pre-mRNA splicing > spliceosome assembly and disassembly > RNA helicase activities > RNA helicase (Prp28)
Species: Capsicum annuum
Database: MapMan bin assignment (PLAZA 5.0)
Identifier: 16.2.7.1.3
Parent bin: RNA processing > pre-mRNA splicing > spliceosome assembly and disassembly > RNA helicase activities

Genes assigned to this bin (2):
- CAN.G1681.13
- CAN.G1525.4
